Pentose phosphate pathway in Lyngbya aestuarii BL J

Class: Carbohydrate degradation. Proteins placed by automatic annotation (unreviewed entries).

Sub-pathway: D-ribose 5-phosphate from D-ribulose 5-phosphate (non-oxidative stage)
Step 1 of 1: ribose-5-phosphate isomerase (EC 5.3.1.6). Genes: rpiA (M595_1289, U7QLC5)
  aldehydo-D-ribose 5-phosphate = D-ribulose 5-phosphate [RHEA:14657]

Sub-pathway: D-glyceraldehyde 3-phosphate and beta-D-fructose 6-phosphate from D-ribose 5-phosphate and D-xylulose 5-phosphate (non-oxidative stage)
Step 2 of 3: transaldolase (EC 2.2.1.2). Genes: tal (M595_4688, U7QBZ0), tal (M595_4388, U7QCU0), tal (M595_4116, U7QFA6)
  D-sedoheptulose 7-phosphate + D-glyceraldehyde 3-phosphate = D-erythrose 4-phosphate + beta-D-fructose 6-phosphate [RHEA:17053]

Sub-pathway: D-ribulose 5-phosphate from D-glucose 6-phosphate (oxidative stage)
Step 1 of 3: glucose-6-phosphate dehydrogenase (NADP(+)) (EC 1.1.1.49); glucose-6-phosphate dehydrogenase [NAD(P)(+)] (EC 1.1.1.363). Genes: zwf (M595_4114, U7QDM4)
  D-glucose 6-phosphate + NADP(+) = 6-phospho-D-glucono-1,5-lactone + NADPH + H(+) [RHEA:15841]
Step 2 of 3: 6-phosphogluconolactonase (EC 3.1.1.31). Genes: pgl (M595_4123, U7QDN1)
  6-phospho-D-glucono-1,5-lactone + H2O = 6-phospho-D-gluconate + H(+) [RHEA:12556]
Step 3 of 3: phosphogluconate dehydrogenase (NADP(+)-dependent, decarboxylating) (EC 1.1.1.44). Genes: gnd (M595_2744, U7QJL9)
  6-phospho-D-gluconate + NADP(+) = D-ribulose 5-phosphate + CO2 + NADPH [RHEA:10116]
